Organism: Segniliparus rotundus DSM 44985. Proteins placed by automatic annotation (unreviewed entries).

Sub-pathway: FMN from riboflavin (ATP route)
Step 1 of 1: riboflavin kinase (EC 2.7.1.26); FAD synthase (EC 2.7.7.2). Genes: Srot_2001 (D6Z927)
  riboflavin + ATP = FMN + ADP + H(+) [RHEA:14357]
  FMN + ATP + H(+) = FAD + diphosphate [RHEA:17237]

Pathway: FMN biosynthesis (cofactor biosynthesis) in Segniliparus rotundus DSM 44985.
